TRNA-queuosine biosynthesis in Alishewanella agri BL06

Class: tRNA modification. Proteins placed by automatic annotation (unreviewed entries).

Member: preQ1 synthase (EC 1.7.1.13). Genes: queF (AGRI_06960, I9P2S5)
  7-aminomethyl-7-carbaguanine + 2 NADP(+) = 7-cyano-7-carbaguanine + 2 NADPH + 3 H(+) [RHEA:13409]
Member: tRNA-guanosine(34) preQ1 transglycosylase (EC 2.4.2.29). Genes: tgt (AGRI_08200, I9P1I2)
  7-aminomethyl-7-carbaguanine + guanosine(34) in tRNA = 7-aminomethyl-7-carbaguanosine(34) in tRNA + guanine [RHEA:24104]
Member: S-adenosylmethionine:tRNA ribosyltransferase-isomerase (EC 2.4.99.17). Genes: queA (AGRI_08205, I8U9X6)
  7-aminomethyl-7-carbaguanosine(34) in tRNA + S-adenosyl-L-methionine = epoxyqueuosine(34) in tRNA + adenine + L-methionine + 2 H(+) [RHEA:32155]
Member: epoxyqueuosine reductase (EC 1.17.99.6). Genes: queG (AGRI_08045, I8U5Z6)
  epoxyqueuosine(34) in tRNA + AH2 = queuosine(34) in tRNA + A + H2O [RHEA:32159]
